# Acarbose and validamycin biosynthesis - Capnocytophaga leadbetteri
KEGG pathway clk00525
Organism: Capnocytophaga leadbetteri (Prokaryotes > Bacteria > Bacteroidota > Capnocytophaga)
Projected from a reference pathway through KEGG orthologs, so not all of it need apply to this organism.
Class: Metabolism > Biosynthesis of other secondary metabolites

[Reactions]
* D-Glucose 1-phosphate => dTDP-glucose. dTTP + D-Glucose 1-phosphate <=> Diphosphate + dTDP-glucose (R02328, EC 2.7.7.24). Catalysed by glucose-1-phosphate thymidylyltransferase: rfbA (CGC53_02325).
* dTDP-glucose => dTDP-4-oxo-6-deoxy-D-glucose. dTDP-glucose <=> dTDP-4-oxo-6-deoxy-D-glucose + H2O (R06513, EC 4.2.1.46). Catalysed by dTDP-glucose 4,6-dehydratase: rfbB (CGC53_02725).
